Cytoskeleton organisation > microtubular network > Kinesin microtubule-based motor protein activities > motor protein (Kinesin-5)
Physcomitrium patens, MapMan bin assignment (MapMan store resource 542)

Identifier: 20.1.3.4
Parent bin: Cytoskeleton organisation > microtubular network > Kinesin microtubule-based motor protein activities

Genes assigned to this bin (4):
pp3c3_17710v3.1, pp3c13_14170v3.1, pp3c4_17450v3.1, pp3c26_10570v3.1
